A KEGG organism pathway
Organism: Sellimonas catena (Prokaryotes > Bacteria > Clostridia > Sellimonas)
Projected from a reference pathway through KEGG orthologs, so not all of it need apply to this organism.
Only part of this genome's gene assignments is listed here.

Reactions:
* L-Tyrosine => L-Tyrosyl-tRNA(Tyr). ATP + L-Tyrosine + tRNA(Tyr) <=> AMP + Diphosphate + L-Tyrosyl-tRNA(Tyr) (R02918, EC 6.1.1.1). Catalysed by tyrosyl-tRNA synthetase: tyrS (ACI3DN_09285).
* L-Arginine => L-Arginyl-tRNA(Arg). ATP + L-Arginine + tRNA(Arg) <=> AMP + Diphosphate + L-Arginyl-tRNA(Arg) (R03646, EC 6.1.1.19). Catalysed by arginyl-tRNA synthetase: argS (ACI3DN_14865).
* L-Aspartate => L-Aspartyl-tRNA(Asn). ATP + L-Aspartate + tRNA(Asn) <=> AMP + Diphosphate + L-Aspartyl-tRNA(Asn) (R03647, EC 6.1.1.23). Catalysed by nondiscriminating aspartyl-tRNA synthetase: aspS (ACI3DN_00670), aspS (ACI3DN_11195).
* L-Asparagine => L-Asparaginyl-tRNA(Asn). ATP + L-Asparagine + tRNA(Asn) <=> AMP + Diphosphate + L-Asparaginyl-tRNA(Asn) (R03648, EC 6.1.1.22). Catalysed by asparaginyl-tRNA synthetase: asnS (ACI3DN_06550), asnS (ACI3DN_18430).
* L-Asparaginyl-tRNA(Asn) => L-Aspartyl-tRNA(Asn). L-Asparaginyl-tRNA(Asn) + L-Glutamate + Orthophosphate + ADP <=> L-Aspartyl-tRNA(Asn) + L-Glutamine + ATP + H2O (R04212, EC 6.3.5.6). Catalysed by aspartyl-tRNA(Asn)/glutamyl-tRNA(Gln) amidotransferase subunit A: gatA (ACI3DN_00660); aspartyl-tRNA(Asn)/glutamyl-tRNA(Gln) amidotransferase subunit B: gatB (ACI3DN_00655); aspartyl-tRNA(Asn)/glutamyl-tRNA(Gln) amidotransferase subunit C: gatC (ACI3DN_00665).
* L-Cysteine => L-Cysteinyl-tRNA(Cys). ATP + L-Cysteine + tRNA(Cys) <=> AMP + Diphosphate + L-Cysteinyl-tRNA(Cys) (R03650, EC 6.1.1.16). Catalysed by cysteinyl-tRNA synthetase: cysS (ACI3DN_18065).
* Glutaminyl-tRNA => L-Glutamyl-tRNA(Gln). Glutaminyl-tRNA + L-Glutamate + Orthophosphate + ADP <=> L-Glutamyl-tRNA(Gln) + L-Glutamine + ATP + H2O (R03905, EC 6.3.5.7). Catalysed by aspartyl-tRNA(Asn)/glutamyl-tRNA(Gln) amidotransferase subunit A: gatA; aspartyl-tRNA(Asn)/glutamyl-tRNA(Gln) amidotransferase subunit B: gatB; aspartyl-tRNA(Asn)/glutamyl-tRNA(Gln) amidotransferase subunit C: gatC.
* L-Histidine => L-Histidyl-tRNA(His). ATP + L-Histidine + tRNA(His) <=> AMP + Diphosphate + L-Histidyl-tRNA(His) (R03655, EC 6.1.1.21). Catalysed by histidyl-tRNA synthetase: hisS (ACI3DN_12195).
* L-Isoleucine => L-Isoleucyl-tRNA(Ile). ATP + L-Isoleucine + tRNA(Ile) <=> AMP + Diphosphate + L-Isoleucyl-tRNA(Ile) (R03656, EC 6.1.1.5). Catalysed by isoleucyl-tRNA synthetase: ileS (ACI3DN_05305).
* L-Leucine => L-Leucyl-tRNA. ATP + L-Leucine + tRNA(Leu) <=> AMP + Diphosphate + L-Leucyl-tRNA (R03657, EC 6.1.1.4). Catalysed by leucyl-tRNA synthetase: leuS (ACI3DN_18530).
* L-Lysine => L-Lysyl-tRNA. ATP + L-Lysine + tRNA(Lys) <=> AMP + Diphosphate + L-Lysyl-tRNA (R03658, EC 6.1.1.6). Catalysed by lysyl-tRNA synthetase, class II: lysS (ACI3DN_07410).
* L-Methionine => L-Methionyl-tRNA. ATP + L-Methionine + tRNA(Met) <=> AMP + Diphosphate + L-Methionyl-tRNA (R03659, EC 6.1.1.10). Catalysed by methionyl-tRNA synthetase: metG (ACI3DN_06160).
* L-Methionyl-tRNA + 10-Formyltetrahydrofolate <=> Tetrahydrofolate + N-Formylmethionyl-tRNA (R03940, EC 2.1.2.9). Catalysed by methionyl-tRNA formyltransferase: fmt (ACI3DN_11455).
* L-Phenylalanine => L-Phenylalanyl-tRNA(Phe). ATP + L-Phenylalanine + tRNA(Phe) <=> AMP + Diphosphate + L-Phenylalanyl-tRNA(Phe) (R03660, EC 6.1.1.20). Catalysed by phenylalanyl-tRNA synthetase alpha chain: pheS (ACI3DN_18615); phenylalanyl-tRNA synthetase beta chain: pheT (ACI3DN_18610).
* L-Proline => L-Prolyl-tRNA(Pro). ATP + L-Proline + tRNA(Pro) <=> AMP + Diphosphate + L-Prolyl-tRNA(Pro) (R03661, EC 6.1.1.15). Catalysed by prolyl-tRNA synthetase: proS (ACI3DN_06645).
* L-Serine => L-Seryl-tRNA(Ser). ATP + L-Serine + tRNA(Ser) <=> AMP + Diphosphate + L-Seryl-tRNA(Ser) (R03662, EC 6.1.1.11). Catalysed by seryl-tRNA synthetase: serS (ACI3DN_05625).
* L-Threonine => L-Threonyl-tRNA(Thr). ATP + L-Threonine + tRNA(Thr) <=> AMP + Diphosphate + L-Threonyl-tRNA(Thr) (R03663, EC 6.1.1.3). Catalysed by threonyl-tRNA synthetase: thrS (ACI3DN_15410).
* L-Tryptophan => L-Tryptophanyl-tRNA(Trp). ATP + L-Tryptophan + tRNA(Trp) <=> AMP + Diphosphate + L-Tryptophanyl-tRNA(Trp) (R03664, EC 6.1.1.2). Catalysed by tryptophanyl-tRNA synthetase: trpS (ACI3DN_01785).
* L-Aspartate => L-Aspartyl-tRNA(Asp). tRNA(Asp) + L-Aspartate + ATP <=> L-Aspartyl-tRNA(Asp) + Diphosphate + AMP (R05577, EC 6.1.1.12, 6.1.1.23). Catalysed by aspartyl-tRNA synthetase: aspS (ACI3DN_12200); nondiscriminating aspartyl-tRNA synthetase: aspS.
* L-Glutamate => L-Glutamyl-tRNA(Glu). tRNA(Glu) + L-Glutamate + ATP <=> L-Glutamyl-tRNA(Glu) + Diphosphate + AMP (R05578, EC 6.1.1.17). Catalysed by glutamyl-tRNA synthetase: gltX (ACI3DN_14075).
* L-Serine => L-Seryl-tRNA(Sec). ATP + L-Serine + tRNA(Sec) <=> AMP + Diphosphate + L-Seryl-tRNA(Sec) (R08218, EC 6.1.1.11). Catalysed by seryl-tRNA synthetase: serS.
* L-Seryl-tRNA(Sec) => L-Selenocysteinyl-tRNA(Sec). L-Seryl-tRNA(Sec) + Selenophosphoric acid <=> L-Selenocysteinyl-tRNA(Sec) + Orthophosphate (R08219, EC 2.9.1.1). Catalysed by L-seryl-tRNA(Ser) seleniumtransferase: selA (ACI3DN_02185).

Other genes on the map:
* ACI3DN_06720: tRNA-Tyr [K14236]

This pathway is Aminoacyl-tRNA biosynthesis - Sellimonas catena.
KEGG pathway scaz00970
Class: Genetic Information Processing > Translation
